Organism: Rattus norvegicus (translated from human by orthology)

Regulation collected from pathway and interaction resources:
- Prkcb (Protein kinase C beta type) acts on [this gene product] [HPRD, NetworKIN, PhosphoPoint, phosphoELM; PMID 1321150, 17570479]
- Signalling regulators without a cited paper, each acts on [this gene product]: Akt1 [iPTMnet]; Prkca, Prkcd, Prkce, Prkcg [HPRD, phosphoELM]
- Phosphorylation at Ser434 by Akt1 [PhosphoSite]
- Binding partners, no direction known: A0A0G2K434 [HPRD, Lit-BM-17; PMID 12034717, 12435728]; Gabra1 [BioGRID, HINT; PMID 11278514, 29950725, 32879488, 35803245, 35933426, 37607940]

Target: Gabrb2
Identifier: P63138
Protein name: Gamma-aminobutyric acid receptor subunit beta-2